Type III secretion system in Salinivirga cyanobacteriivorans L21-Spi-D4

Genome GCF_001443605.1 (Bacteroidota); 2 of 37 orthologous groups present.

- MltE, Lytic murein transglycosylase or regulatory protein (may contain LysM/invasin domain), includes type III secretion system proteins IagB/IpgF/YsaH (COG0741): L21SP5_RS03385 (WP_057951896.1, 520 aa), L21SP5_RS07145 (WP_057952584.1, 315 aa)
- YopM, Type III secretion system effector YopM, contains leucine-rich repeats (COG4886): L21SP5_RS10940 (WP_057953279.1, 301 aa)
Not found in this genome: FlgN (COG3418), LcrH (COG6021), LcrQ (COG6030), SctA (COG6009), SctB (COG6010), SctD (COG6011), SctE (COG5613), SctF (COG6012), SctG (COG3126), SctI (COG6013), SctJ (COG4669), SctK (COG6014), SctL (COG1317), SctN (COG1157), SctO (COG6015), SctP (COG6016), SctQ (COG1886), SctR (COG4790), SctS (COG4794), SctT (COG4791), SctU (COG4792), SctV (COG4789), SctW (COG6017), SycN (COG6023), TyeA (COG6024), YlqH (COG2257), YopE (COG6025), YopH (COG5599), YopP (COG6026), YopR (COG6028), YopT (COG6029), YscB (COG6020), YscE (COG6019), YscG (COG6018), YscX (COG6022)
